# Biosynthesis of unsaturated fatty acids - Pseudonocardia sp. EC080619-01
KEGG pathway pecq01040
Organism: Pseudonocardia sp. EC080619-01 (Prokaryotes > Bacteria > Actinomycetota > Pseudonocardia)
Genes are placed on KEGG's reference pathway by orthology. The organism may not use every step.
Class: Metabolism > Lipid metabolism

Reactions
  Palmitoyl-CoA => Hexadecanoic acid. Palmitoyl-CoA + H2O <=> CoA + Hexadecanoic acid (R01274, EC 3.1.2.20). Catalysed by acyl-CoA thioesterase II: AD017_02485.
  Stearoyl-CoA => Oleoyl-CoA. Stearoyl-CoA + 2 Ferrocytochrome b5 + Oxygen + 2 H+ <=> Oleoyl-CoA + 2 Ferricytochrome b5 + 2 H2O (R02222, EC 1.14.19.1). Catalysed by stearoyl-CoA desaturase (Delta-9 desaturase): AD017_18535, AD017_25160.
  Links Stearoyl-CoA and Oleoyl-CoA. Stearoyl-CoA + NADPH + H+ + Oxygen <=> Oleoyl-CoA + NADP+ + 2 H2O (R12048, EC 1.14.19.-). Catalysed by NADPH-dependent stearoyl-CoA 9-desaturase: AD017_04150, AD017_21050; stearoyl-CoA 9-desaturase NADPH oxidoreductase: AD017_04155, AD017_21045.
  Palmitoyl-CoA => Palmitoleoyl-CoA. Palmitoyl-CoA + 2 Ferrocytochrome b5 + Oxygen + 2 H+ <=> Palmitoleoyl-CoA + 2 Ferricytochrome b5 + 2 H2O (R12173, EC 1.14.19.1). Catalysed by stearoyl-CoA desaturase (Delta-9 desaturase): AD017_18535, AD017_25160.
